sucrose biosynthesis I (from photosynthesis)

Organism: Malus domestica
Source: MdomesticaCyc enzyme list, placed on PMN pathways by enzyme name (computationally predicted pathway/genome database)

Identifier: SUCSYN-PWY
Synonyms: sucrose biosynthesis I (from Calvin cycle intermediates); sucrose biosynthesis I
Pathway class: Sucrose Biosynthesis
Sub-pathways: UDP-α-D-glucose biosynthesis I
Linked pathways: glycerone phosphate -> Calvin-Benson-Bassham cycle; 3-phospho-D-glycerate -> Calvin-Benson-Bassham cycle
Expected taxonomic range: Cyanobacteriota; Viridiplantae
Evidence in the reference record: experimental
References: PMID 21253566, 15012202

Summary (from the reference record of this pathway):
Triose phosphate, the product of photosynthetic carbon fixation, is transported from the chloroplast into the cytoplasm. In the cytoplasm, it is transformed to hexose phosphate by enzymes of the gluconeogenesis pathway. These hexoses are used in sucrose biosynthesis in the cytoplasm. Sucrose is thus the principal product of carbon fixation during photosynthesis. It is the form in which most fixed organic carbon is translocated from photosynthetic tissue to non-photosynthetic organs. Sucrose provides substrates for storage glycosides such as starch and fructans. Storage glycosides including sucrose are mobilized and utilized during seed germination and plant growth. The last step of sucrose biosynthesis involves the enzymatic reaction of either sucrose-6-phosphate phosphorylase, or sucrose synthase. The latter one was speculated not to be the case in vivo. Under most physiological conditions, sucrose synthase is usually assigned a role in sucrose cleavage rather than its synthesis.

Reactions in order:
1. 3-phospho-D-glycerate + ATP <=> 3-phospho-D-glyceroyl phosphate + ADP (EC 2.7.2.3; PHOSGLYPHOS-RXN)
   enzyme: phosphoglycerate kinase, encoded by MD04G1094300, MD05G1234000, MD05G1234200, MD10G1210500, MD10G1210600
2. H+ + 3-phospho-D-glyceroyl phosphate + NADH <=> D-glyceraldehyde 3-phosphate + phosphate + NAD+ (EC 1.2.1.12; GAPOXNPHOSPHN-RXN)
   enzyme: glyceraldehyde-3-phosphate dehydrogenase, encoded by MD05G1142500, MD05G1234400, MD06G1006400, MD06G1006500, MD06G1148800, MD09G1000800, MD09G1016900, MD10G1210900, MD13G1111300, MD13G1111500, MD16G1111100, MD17G1003500, MD17G1017300, MD00G1113600, MD00G1144800
3. glycerone phosphate + D-glyceraldehyde 3-phosphate <=> β-D-fructofuranose 1,6-bisphosphate (EC 4.1.2.13; F16ALDOLASE-RXN)
   enzyme: fructose-bisphosphate aldolase, encoded by MD03G1037700, MD03G1135800, MD04G1053200, MD10G1063600, MD11G1038900, MD11G1158300, MD12G1018700, MD12G1018800, MD13G1033400, MD14G1016700, MD14G1016800, MD16G1035200, MD16G1096800, MD17G1158400, MD00G1040000
4. β-D-fructofuranose 1,6-bisphosphate + H2O => β-D-fructofuranose 6-phosphate + phosphate (EC 3.1.3.11; F16BDEPHOS-RXN; location: periplasm (sensu Gram-negative Bacteria), cytosol)
   enzyme: fructose-1,6-bisphosphatase, encoded by MD04G1143200, MD04G1143400, MD05G1023900, MD05G1048200, MD10G1024400, MD12G1157400, MD12G1157600, MD15G1416100
5. β-D-fructofuranose 6-phosphate <=> α-D-glucose 6-phosphate (EC 5.3.1.9; PGLUCISOM-RXN)
   enzyme: glucose-6-phosphate isomerase, encoded by MD08G1034600, MD08G1194100, MD15G1031400, MD15G1382200
[UDP-α-D-glucose biosynthesis I]
6. D-glucopyranose 6-phosphate <=> α-D-glucopyranose 1-phosphate (EC 5.4.2.2; PHOSPHOGLUCMUT-RXN)
   enzyme: phosphoglucomutase, encoded by MD01G1108200, MD01G1192300, MD07G1174200, MD09G1257200, MD12G1100300, MD13G1021000, MD16G1022300, MD16G1023700, MD00G1003800
7. α-D-glucopyranose 1-phosphate + UTP + H+ <=> UDP-α-D-glucose + diphosphate (EC 2.7.7.64, 2.7.7.9; GLUC1PURIDYLTRANS-RXN)
   no enzyme is linked to this step in the database
8. UDP-α-D-glucose + β-D-fructofuranose 6-phosphate => sucrose 6F-phosphate + UDP + H+ (EC 2.4.1.14; SUCROSE-PHOSPHATE-SYNTHASE-RXN)
   enzyme: sucrose phosphate synthase, encoded by MD02G1022300, MD04G1013500, MD05G1006400, MD08G1156900, MD08G1157000, MD10G1002300, MD10G1002400, MD10G1002500, MD15G1127900, MD15G1164900
   follows step 4
9. sucrose 6F-phosphate + H2O => sucrose + phosphate (EC 3.1.3.24; SUCROSE-PHOSPHATASE-RXN)
   enzyme: sucrose phosphate phosphatase, encoded by MD02G1260600, MD02G1260700, MD12G1045400, MD14G1044300

Genes (70): MD04G1094300, MD05G1234000, MD05G1234200, MD10G1210500, MD10G1210600, MD05G1142500, MD05G1234400, MD06G1006400, MD06G1006500, MD06G1148800, MD09G1000800, MD09G1016900, MD10G1210900, MD13G1111300, MD13G1111500, MD16G1111100, MD17G1003500, MD17G1017300, MD00G1113600, MD00G1144800, MD03G1037700, MD03G1135800, MD04G1053200, MD10G1063600, MD11G1038900, MD11G1158300, MD12G1018700, MD12G1018800, MD13G1033400, MD14G1016700, MD14G1016800, MD16G1035200, MD16G1096800, MD17G1158400, MD00G1040000, MD04G1143200, MD04G1143400, MD05G1023900, MD05G1048200, MD10G1024400, MD12G1157400, MD12G1157600, MD15G1416100, MD08G1034600, MD08G1194100, MD15G1031400, MD15G1382200, MD01G1108200, MD01G1192300, MD07G1174200, MD09G1257200, MD12G1100300, MD13G1021000, MD16G1022300, MD16G1023700, MD00G1003800, MD02G1022300, MD04G1013500, MD05G1006400, MD08G1156900, MD08G1157000, MD10G1002300, MD10G1002400, MD10G1002500, MD15G1127900, MD15G1164900, MD02G1260600, MD02G1260700, MD12G1045400, MD14G1044300
